# Arginine biosynthesis - Cyprinodon tularosa (White Sands pupfish)
KEGG pathway ctul00220
Organism: Cyprinodon tularosa (White Sands pupfish) (Eukaryotes > Animals > Fishes > other Teleostei)
Projected from a reference pathway through KEGG orthologs, so not all of it need apply to this organism.
Class: Metabolism > Amino acid metabolism

Urea cycle (module M00029, complete in this genome):
(1) Ammonia => Carbamoyl phosphate. 2 ATP + Ammonia + CO2 + H2O <=> 2 ADP + Orthophosphate + Carbamoyl phosphate (R00149, EC 6.3.4.16). Catalysed by carbamoyl-phosphate synthase (ammonia): cps1 (119798621).
(2) Carbamoyl phosphate + L-Ornithine => L-Citrulline. Carbamoyl phosphate + L-Ornithine <=> Orthophosphate + L-Citrulline (R01398, EC 2.1.3.3). Catalysed by ornithine carbamoyltransferase: otc (119786337).
(3) L-Citrulline + L-Aspartate => N-(L-Arginino)succinate. ATP + L-Citrulline + L-Aspartate <=> AMP + Diphosphate + N-(L-Arginino)succinate (R01954, EC 6.3.4.5). Catalysed by argininosuccinate synthase: ass1 (119794654).
(4) N-(L-Arginino)succinate => L-Arginine + Fumarate. N-(L-Arginino)succinate <=> Fumarate + L-Arginine (R01086, EC 4.3.2.1). Catalysed by argininosuccinate lyase: asl (119792699).
(5) L-Arginine => L-Ornithine + Urea. L-Arginine + H2O <=> L-Ornithine + Urea (R00551, EC 3.5.3.1). Catalysed by arginase: arg1 (119772968), arg2 (119794971).

Ornithine-ammonia cycle (module M00978, partly present):
(1) Ammonia => L-Glutamine. ATP + L-Glutamate + Ammonia <=> ADP + Orthophosphate + L-Glutamine (R00253, EC 6.3.1.2). Catalysed by glutamine synthetase: 119772079, glula (119786160), glulb (119797203).
(2) L-Glutamine => Carbamoyl phosphate. 2 ATP + L-Glutamine + HCO3- + H2O <=> 2 ADP + Orthophosphate + L-Glutamate + Carbamoyl phosphate (R00575, EC 6.3.5.5). Catalysed by carbamoyl-phosphate synthase / aspartate carbamoyltransferase / dihydroorotase: cad (119795903).
(3) Carbamoyl phosphate => L-Citrulline. Reaction R01398 (otc), as in step 2 of module M00029.
(4) L-Citrulline => N-(L-Arginino)succinate. Reaction R01954 (ass1), as in step 3 of module M00029.
(5) N-(L-Arginino)succinate => L-Arginine. Reaction R01086 (asl), as in step 4 of module M00029.
(6) L-Arginine => CO2 + Ammonia. Reaction R13308. No gene is listed for this step.

Further reactions:
- L-Glutamate => N-Acetyl-L-glutamate. Acetyl-CoA + L-Glutamate <=> CoA + N-Acetyl-L-glutamate (R00259, EC 2.3.1.1). Catalysed by N-acetylglutamate synthase: nags (119777868).
- N-Acetylornithine => L-Ornithine. N-Acetylornithine + H2O <=> Acetate + L-Ornithine (R00669, EC 3.5.1.14). Catalysed by aminoacylase: 119779981.
- L-Glutamate <=> Ammonia. L-Glutamate + NAD+ + H2O <=> 2-Oxoglutarate + Ammonia + NADH + H+ (R00243, EC 1.4.1.3). Catalysed by glutamate dehydrogenase (NAD(P)+): glud1b (119781912), 119798751.
- L-Glutamate <=> Ammonia. L-Glutamate + NADP+ + H2O <=> 2-Oxoglutarate + Ammonia + NADPH + H+ (R00248, EC 1.4.1.3). Catalysed by glutamate dehydrogenase (NAD(P)+): glud1b, 119798751.
- L-Arginine <=> L-Citrulline. 2 L-Arginine + 4 Oxygen + 3 NADPH + 3 H+ <=> 2 Nitric oxide + 2 L-Citrulline + 3 NADP+ + 4 H2O (R00557, EC 1.14.13.39). Catalysed by nitric-oxide synthase, brain: nos1 (119788886).
- L-Glutamine => Ammonia. L-Glutamine + H2O <=> L-Glutamate + Ammonia (R00256, EC 3.5.1.2, 6.3.5.5). Catalysed by glutaminase: 119791443, glsb (119795843), gls2b (119797579), 119799170; carbamoyl-phosphate synthase / aspartate carbamoyltransferase / dihydroorotase: cad.
- 2-Oxoglutarate => L-Glutamate. L-Alanine + 2-Oxoglutarate <=> Pyruvate + L-Glutamate (R00258, EC 2.6.1.2). Catalysed by alanine transaminase: si:ch211-217a12.1 (119773502), 119787632, 119787633, gpt (119794170), 119795664.
- 2-Oxoglutarate => L-Glutamate. L-Aspartate + 2-Oxoglutarate <=> Oxaloacetate + L-Glutamate (R00355, EC 2.6.1.1). Catalysed by aspartate aminotransferase, cytoplasmic: 119773780, got1 (119790716); aspartate aminotransferase, mitochondrial: got2b (119798956).

Modules complete in this genome:
- Urea cycle (M00029)
- Arginine biosynthesis, ornithine => arginine (M00844)
